UDP-alpha-D-xylose biosynthesis in Lacipirellula limnantheis

Class: Nucleotide-sugar biosynthesis. Proteins placed by automatic annotation (unreviewed entries).

Other members. Genes: I41_03020 (A0A517TRZ7)
